Organism: Psychromicrobium lacuslunae IHBB 11108, genome GCF_000950575.1 (Actinomycetota); 4 of 4 orthologous groups of one pathway present.

- SerA, Phosphoglycerate dehydrogenase (COG0111; EC 1.1.1.95): UM93_RS00165 (WP_045072919.1, 323 aa), UM93_RS06520 (WP_045074497.1, 544 aa), UM93_RS11690 (WP_045077324.1, 360 aa), UM93_RS13385 (WP_045077457.1, 340 aa)
  (2R)-3-phosphoglycerate + NAD(+) = 3-phosphooxypyruvate + NADH + H(+)
- SerC, Phosphoserine aminotransferase (COG1932; EC 2.6.1.52): UM93_RS16335 (WP_045076531.1, 375 aa)
  (1) O-phospho-L-serine + 2-oxoglutarate = 3-phosphooxypyruvate + L-glutamate. (2) 4-(phosphooxy)-L-threonine + 2-oxoglutarate = (R)-3-hydroxy-2-oxo-4-phosphooxybutanoate + L-glutamate
- SerB, Phosphoserine phosphatase (COG0560; EC 3.1.3.3): UM93_RS04065 (WP_045073835.1, 265 aa), UM93_RS11150 (WP_045075606.1, 270 aa)
  (1) O-phospho-L-serine + H2O = L-serine + phosphate. (2) O-phospho-D-serine + H2O = D-serine + phosphate
- GlyA, Glycine/serine hydroxymethyltransferase (COG0112; EC 2.1.2.1): UM93_RS09385 (WP_199921846.1, 423 aa), UM93_RS16850 (WP_045076612.1, 425 aa)
  (6R)-5,10-methylene-5,6,7,8-tetrahydrofolate + glycine + H2O = (6S)-5,6,7,8-tetrahydrofolate + L-serine

Pathway or system: Serine biosynthesis.
